Trans-zeatin biosynthesis

Organism: Coffea canephora
Source: Plant Reactome R-CCN-1119413; GO: trans-zeatin biosynthetic process (GO:0033466)

Inferred computationally, by protein orthology, from the curated rice pathway; names of forms and residue numbers follow that pathway's proteins.

Parent pathway: Hormone signaling, transport, and metabolism; Regulation of leaf development

Steps (the source gives no order):

Reaction 1: isopentenyladenosine-5'-monophosphate+H2O->isopentenyladenine+D-ribose-5-phosphate
Equation: isopentenyladenosine-5'-monophosphate + H2O => isopentenyladenine + R5P
Takes place in: cytosol
Enzyme or catalyst: GSCOC_T00013745001
Where:
  isopentenyladenosine-5'-monophosphate = N(6)-(dimethylallyl)adenosine 5'-monophosphate
  isopentenyladenine = N(6)-dimethylallyladenine
  R5P = D-ribofuranose 5-phosphate(2-)

Reaction 2: trans-zeatin riboside monophosphate->trans-zeatin+D-ribose-5-phosphate
Equation: trans-zeatin riboside monophosphate => trans-zeatin + R5P
Takes place in: cytosol
Enzyme or catalyst: GSCOC_T00013745001
Where:
  trans-zeatin riboside monophosphate = 9-ribosyl-trans-zeatin 5'-monophosphate

Participating genes (1): GSCOC_T00013745001